Glycosylphosphatidylinositol-anchor biosynthesis in Aspergillus sclerotioniger CBS 115572

Class: Glycolipid biosynthesis. Proteins placed by automatic annotation (unreviewed entries).

Other members. Genes: BO94DRAFT_331117 (A0A317UXS2), BO94DRAFT_479017 (A0A317UZM4), BO94DRAFT_540630 (A0A317V2U3), BO94DRAFT_558799 (A0A317VVS9), BO94DRAFT_184456 (A0A317VWT6), BO94DRAFT_471081 (A0A317W507), BO94DRAFT_493861 (A0A317WNH3), BO94DRAFT_47867 (A0A317WQL8), BO94DRAFT_556806 (A0A317WSZ1), BO94DRAFT_50354 (A0A317WTY9), BO94DRAFT_533455 (A0A317WY72), BO94DRAFT_584158 (A0A317X057), BO94DRAFT_614370 (A0A317X467), BO94DRAFT_486540 (A0A317X4B8), BO94DRAFT_582156 (A0A317X8Y6), BO94DRAFT_621956 (A0A317X9J7), BO94DRAFT_223782 (A0A317XAS2), BO94DRAFT_554099 (A0A317XCN9)
